Pathway: Riboflavin metabolism - Hartmannibacter diazotrophicus
KEGG pathway hdi00740
Organism: Hartmannibacter diazotrophicus (Prokaryotes > Bacteria > Alphaproteobacteria > Hartmannibacter)
Genes are placed on KEGG's reference pathway by orthology. The organism may not use every step.
Class: Metabolism > Metabolism of cofactors and vitamins

Riboflavin biosynthesis, plants and bacteria, GTP => riboflavin/FMN/FAD (module M00125, partly present)
Step 1: GTP => 2,5-Diamino-6-(5-phospho-D-ribosylamino)pyrimidin-4(3H)-one. GTP + 4 H2O <=> Formate + 2,5-Diamino-6-(5-phospho-D-ribosylamino)pyrimidin-4(3H)-one + 2 Orthophosphate (R00425, EC 3.5.4.25). Catalysed by 3,4-dihydroxy 2-butanone 4-phosphate synthase / GTP cyclohydrolase II: ribBA_1 (HDIA_0081).
Step 2: 2,5-Diamino-6-(5-phospho-D-ribosylamino)pyrimidin-4(3H)-one => 5-Amino-6-(5'-phosphoribosylamino)uracil. 2,5-Diamino-6-(5-phospho-D-ribosylamino)pyrimidin-4(3H)-one + H2O <=> 5-Amino-6-(5'-phosphoribosylamino)uracil + Ammonia (R03459, EC 3.5.4.26). Catalysed by diaminohydroxyphosphoribosylaminopyrimidine deaminase / 5-amino-6-(5-phosphoribosylamino)uracil reductase: ribD (HDIA_2593).
Step 3: 5-Amino-6-(5'-phosphoribosylamino)uracil => 5-Amino-6-(5'-phospho-D-ribitylamino)uracil. 5-Amino-6-(5'-phospho-D-ribitylamino)uracil + NADP+ <=> 5-Amino-6-(5'-phosphoribosylamino)uracil + NADPH + H+ (R03458, EC 1.1.1.193). Catalysed by diaminohydroxyphosphoribosylaminopyrimidine deaminase / 5-amino-6-(5-phosphoribosylamino)uracil reductase: ribD.
Step 4: 5-Amino-6-(5'-phospho-D-ribitylamino)uracil => 5-Amino-6-(1-D-ribitylamino)uracil. Reaction R07280. No gene is listed for this step.
Step 5: New starting compound: D-Ribulose 5-phosphate => L-3,4-Dihydroxybutan-2-one 4-phosphate. D-Ribulose 5-phosphate <=> L-3,4-Dihydroxybutan-2-one 4-phosphate + Formate (R07281, EC 4.1.99.12). Catalysed by 3,4-dihydroxy 2-butanone 4-phosphate synthase: ribB (HDIA_2125); 3,4-dihydroxy 2-butanone 4-phosphate synthase / GTP cyclohydrolase II: ribBA_1.
Step 6: 5-Amino-6-(1-D-ribitylamino)uracil + L-3,4-Dihydroxybutan-2-one 4-phosphate => 6,7-Dimethyl-8-(D-ribityl)lumazine. 5-Amino-6-(1-D-ribitylamino)uracil + L-3,4-Dihydroxybutan-2-one 4-phosphate <=> 6,7-Dimethyl-8-(D-ribityl)lumazine + 2 H2O + Orthophosphate (R04457, EC 2.5.1.78). Catalysed by 6,7-dimethyl-8-ribityllumazine synthase: ribH2 (HDIA_0851), ribH1 (HDIA_2591).
Step 7: 6,7-Dimethyl-8-(D-ribityl)lumazine => Riboflavin. 2 6,7-Dimethyl-8-(D-ribityl)lumazine <=> Riboflavin + 5-Amino-6-(1-D-ribitylamino)uracil (R00066, EC 2.5.1.9). Catalysed by riboflavin synthase: ribE (HDIA_2592).
Step 8: Riboflavin => FMN. ATP + Riboflavin <=> ADP + FMN (R00549, EC 2.7.1.26). Catalysed by riboflavin kinase / FMN adenylyltransferase: ribF (HDIA_1082).
Step 9: FMN => FAD. ATP + FMN <=> Diphosphate + FAD (R00161, EC 2.7.7.2). Catalysed by riboflavin kinase / FMN adenylyltransferase: ribF.

Further reactions
* Reduced FMN => Dimethylbenzimidazole. Reduced FMN + Oxygen <=> Dimethylbenzimidazole + D-Erythrose 4-phosphate + H2O (R09083, EC 1.13.11.79). Catalysed by 5,6-dimethylbenzimidazole synthase: nox (HDIA_2853).
* FMN => Reduced FMN. Reduced FMN + NADP+ <=> FMN + NADPH + H+ (R05706, EC 1.5.1.38). Catalysed by FMN reductase: ssuE (HDIA_P0112).
* Prenol => Dimethylallyl phosphate. Prenol + ATP <=> Dimethylallyl phosphate + ADP (R12897, EC 2.7.1.-). Catalysed by hydroxyethylthiazole kinase: thiM (HDIA_1012).
